Glycolysis in Vibrio genomosp. F6 str. FF-238

Class: Carbohydrate degradation. Proteins placed by automatic annotation (unreviewed entries).

Sub-pathway: D-glyceraldehyde 3-phosphate and glycerone phosphate from D-glucose
Step 2 of 4: glucose-6-phosphate isomerase (EC 5.3.1.9). Genes: pgi (A130_13585, A0A1E5D3R4)
  alpha-D-glucose 6-phosphate = beta-D-fructose 6-phosphate [RHEA:11816]
Step 3 of 4: 6-phosphofructokinase (EC 2.7.1.11). Genes: pfkA (A130_00750, A0A1E5CWC7)
  beta-D-fructose 6-phosphate + ATP = beta-D-fructose 1,6-bisphosphate + ADP + H(+) [RHEA:16109]
Step 4 of 4: fructose-bisphosphate aldolase (EC 4.1.2.13). Genes: A130_15180 (A0A1E5D0Q2)
  beta-D-fructose 1,6-bisphosphate = D-glyceraldehyde 3-phosphate + dihydroxyacetone phosphate [RHEA:14729]

Sub-pathway: D-glyceraldehyde 3-phosphate from glycerone phosphate
Step 1 of 1: triose-phosphate isomerase (EC 5.3.1.1). Genes: tpiA (A130_14300, A0A1E5D2F0)
  D-glyceraldehyde 3-phosphate = dihydroxyacetone phosphate [RHEA:18585]

Sub-pathway: pyruvate from D-glyceraldehyde 3-phosphate
Step 2 of 5: phosphoglycerate kinase (EC 2.7.2.3). Genes: pgk (A130_15185, A0A1E5D0M7)
  (2R)-3-phosphoglycerate + ATP = (2R)-3-phospho-glyceroyl phosphate + ADP [RHEA:14801]
Step 3 of 5: phosphoglycerate mutase (2,3-diphosphoglycerate-dependent) (EC 5.4.2.11); phosphoglycerate mutase (2,3-diphosphoglycerate-independent) (EC 5.4.2.12). Genes: gpmI (A130_00770, A0A1E5CWF3)
  (2R)-2-phosphoglycerate = (2R)-3-phosphoglycerate [RHEA:15901]
Step 4 of 5: phosphopyruvate hydratase (EC 4.2.1.11). Genes: eno (A130_16885, A0A1E5CZA1)
  (2R)-2-phosphoglycerate = phosphoenolpyruvate + H2O [RHEA:10164]
Step 5 of 5: pyruvate kinase (EC 2.7.1.40). Genes: A130_01870 (A0A1E5D813), A130_10795 (A0A1E5D8K3)
  pyruvate + ATP = phosphoenolpyruvate + ADP + H(+) [RHEA:18157]
